Organism: Halomonas icarae. Proteins placed by automatic annotation (unreviewed entries).

Sub-pathway: acetyl-CoA from acetate
Step 1 of 2: acetate kinase (EC 2.7.2.1). Genes: ackA (GRB80_00080, A0A7X4VW45)
  acetate + ATP = acetyl phosphate + ADP [RHEA:11352]
Step 2 of 2: phosphate acetyltransferase (EC 2.3.1.8). Genes: GRB80_00075 (A0A7X4VW28)
  acetyl-CoA + phosphate = acetyl phosphate + CoA [RHEA:19521]

Pathway: acetyl-CoA biosynthesis (metabolic intermediate biosynthesis) in Halomonas icarae.
